# Cobalamin transport and metabolism - Paracoccus seriniphilus
KEGG pathway psew04980
Organism: Paracoccus seriniphilus (Prokaryotes > Bacteria > Alphaproteobacteria > Paracoccus)
The steps and any description are KEGG's general ones. This genome's genes are matched to them by orthology.
Class: Organismal Systems > Digestive system

[Interactions and regulation (reference wiring, genes placed by orthology)]
JHW44_03055 [MMAB] activates Cob(II)alamin by binding.
Cobamide coenzyme activates scpA.
Cobamide coenzyme binds meaB.
meaB binds scpA.

[Genes]
JHW44_03055: cob(I)yrinic acid a,c-diamide adenosyltransferase [K00798; EC 2.5.1.17]
meaB (JHW44_02805): methylmalonyl Co-A mutase-associated GTPase MeaB [K07588; EC 3.6.5.-]
scpA (JHW44_08565): methylmalonyl-CoA mutase [K01847; EC 5.4.99.2]
JHW44_07900: methyltetrahydrofolate cobalamin methyltransferase [K00548; EC 2.1.1.13]
metH (JHW44_10455): methionine synthase [K00548; EC 2.1.1.13]
bmt (JHW44_12115): betaine--homocysteine S-methyltransferase [K00548; EC 2.1.1.13]
JHW44_10450: homocysteine S-methyltransferase family protein [K00548; EC 2.1.1.13]
